A KEGG organism pathway
Organism: Streptococcus tangpeifui (Prokaryotes > Bacteria > Bacilli > Streptococcus)
Projected from a reference pathway through KEGG orthologs, so not all of it need apply to this organism.
Only part of this genome's gene assignments is listed here.

[Reaction sequence 1 (genes listed for only part of it)]
(1) D-Fructose 6-phosphate + D-Glyceraldehyde 3-phosphate <=> D-Erythrose 4-phosphate + D-Xylulose 5-phosphate (R01067, EC 2.2.1.1). Catalysed by transketolase: tkt (ACFSN5_01585).
(2) D-Erythrose 4-phosphate + D-Fructose 6-phosphate <=> Sedoheptulose 7-phosphate + D-Glyceraldehyde 3-phosphate. Reaction R08575.
(3) Sedoheptulose 7-phosphate + D-Glyceraldehyde 3-phosphate <=> D-Ribose 5-phosphate + D-Xylulose 5-phosphate (R01641, EC 2.2.1.1). Catalysed by transketolase: tkt.
(4) D-Xylulose 5-phosphate <=> D-Ribulose 5-phosphate. D-Ribulose 5-phosphate <=> D-Xylulose 5-phosphate (R01529, EC 5.1.3.1). Catalysed by ribulose-phosphate 3-epimerase: rpe (ACFSN5_01345), rpe (ACFSN5_03845).
(5) D-Ribulose 5-phosphate <=> D-Ribose 5-phosphate. D-Ribose 5-phosphate <=> D-Ribulose 5-phosphate (R01056, EC 5.3.1.6). Catalysed by ribose 5-phosphate isomerase A: rpiA (ACFSN5_06675); ribose 5-phosphate isomerase B: rpiB (ACFSN5_03850).

[Further reactions]
- D-Fructose 6-phosphate => D-Fructose 1,6-bisphosphate. ATP + D-Fructose 6-phosphate <=> ADP + D-Fructose 1,6-bisphosphate (R00756, EC 2.7.1.11). Catalysed by 6-phosphofructokinase 1: pfkA (ACFSN5_06470).
- D-Xylulose 5-phosphate => D-Glyceraldehyde 3-phosphate. D-Xylulose 5-phosphate + Orthophosphate <=> Acetyl phosphate + D-Glyceraldehyde 3-phosphate + H2O (R01621, EC 4.1.2.9). Catalysed by xylulose-5-phosphate/fructose-6-phosphate phosphoketolase: ACFSN5_08125.
- 2-Deoxy-D-ribose 5-phosphate <=> D-Glyceraldehyde 3-phosphate. 2-Deoxy-D-ribose 5-phosphate <=> D-Glyceraldehyde 3-phosphate + Acetaldehyde (R01066, EC 4.1.2.4). Catalysed by deoxyribose-phosphate aldolase: deoC (ACFSN5_04010).

This pathway is Pentose phosphate pathway - Streptococcus tangpeifui.
KEGG pathway stag00030
Class: Metabolism > Carbohydrate metabolism
